Organism: Scandinavium goeteborgense. Proteins placed by automatic annotation (unreviewed entries).

Sub-pathway: ADP-L-glycero-beta-D-manno-heptose from D-glycero-beta-D-manno-heptose 7-phosphate
Step 1 of 4: D-glycero-beta-D-manno-heptose-7-phosphate kinase (EC 2.7.1.167); D-glycero-beta-D-manno-heptose 1-phosphate adenylyltransferase (EC 2.7.7.70). Genes: hldE (EC847_1316, A0A4R6DRF5)
  D-glycero-beta-D-manno-heptose 7-phosphate + ATP = D-glycero-beta-D-manno-heptose 1,7-bisphosphate + ADP + H(+) [RHEA:27473]
  D-glycero-beta-D-manno-heptose 1-phosphate + ATP + H(+) = ADP-D-glycero-beta-D-manno-heptose + diphosphate [RHEA:27465]
Step 2 of 4: D-glycero-beta-D-manno-heptose 1,7-bisphosphate 7-phosphatase (EC 3.1.3.82). Genes: EC847_104326 (A0A4R6ELJ4)
  D-glycero-beta-D-manno-heptose 1,7-bisphosphate + H2O = D-glycero-beta-D-manno-heptose 1-phosphate + phosphate [RHEA:28518]
Step 4 of 4: ADP-glyceromanno-heptose 6-epimerase (EC 5.1.3.20). Genes: hldD (EC847_10944, A0A4R6EG12)
  ADP-D-glycero-beta-D-manno-heptose = ADP-L-glycero-beta-D-manno-heptose [RHEA:17577]

Pathway: ADP-L-glycero-beta-D-manno-heptose biosynthesis (nucleotide-sugar biosynthesis) in Scandinavium goeteborgense.
